GDP-alpha-D-mannose biosynthesis in Odocoileus virginianus

Class: Nucleotide-sugar biosynthesis. Proteins placed by automatic annotation (unreviewed entries).

Sub-pathway: alpha-D-mannose 1-phosphate from D-fructose 6-phosphate
Step 1 of 2: mannose-6-phosphate isomerase (EC 5.3.1.8). Genes: MPI (A0A6J0VVL7)
  D-mannose 6-phosphate = D-fructose 6-phosphate [RHEA:12356]
Step 2 of 2: phosphomannomutase (EC 5.4.2.8). Genes: PMM1 (A0A6J0W5Q1), PMM2 (A0A6J0XDP2)
  alpha-D-mannose 1-phosphate = D-mannose 6-phosphate [RHEA:11140]

Sub-pathway: GDP-alpha-D-mannose from alpha-D-mannose 1-phosphate (GTP route)
Step 1 of 1: mannose-1-phosphate guanylyltransferase (EC 2.7.7.13). Genes: GMPPB (A0A6J0ZDU7)
  alpha-D-mannose 1-phosphate + GTP + H(+) = GDP-alpha-D-mannose + diphosphate [RHEA:15229]
